L-threonine biosynthesis in Mixta tenebrionis

Class: Amino-acid biosynthesis. Proteins placed by automatic annotation (unreviewed entries).

Sub-pathway: L-threonine from L-aspartate
Step 1 of 5: aspartate kinase (EC 2.7.2.4). Genes: lysC (FKM52_16495, A0A506V567)
  L-aspartate + ATP = 4-phospho-L-aspartate + ADP [RHEA:23776]
Step 1 of 5: aspartate kinase (EC 2.7.2.4); homoserine dehydrogenase (EC 1.1.1.3). Genes: FKM52_17845 (A0A506V555), thrA (FKM52_04580, A0A506VDH5)
  L-aspartate + ATP = 4-phospho-L-aspartate + ADP [RHEA:23776]
  L-homoserine + NAD(+) = L-aspartate 4-semialdehyde + NADH + H(+) [RHEA:15757]
  L-homoserine + NADP(+) = L-aspartate 4-semialdehyde + NADPH + H(+) [RHEA:15761]
Step 2 of 5: aspartate-semialdehyde dehydrogenase (EC 1.2.1.11). Genes: asd (FKM52_11860, A0A506V807)
  L-aspartate 4-semialdehyde + phosphate + NADP(+) = 4-phospho-L-aspartate + NADPH + H(+) [RHEA:24284]
Step 4 of 5: homoserine kinase (EC 2.7.1.39). Genes: thrB (FKM52_04585, A0A506VE11)
  L-homoserine + ATP = O-phospho-L-homoserine + ADP + H(+) [RHEA:13985]
Step 5 of 5: threonine synthase (EC 4.2.3.1). Genes: thrC (FKM52_04590, A0A506VEM3)
  O-phospho-L-homoserine + H2O = L-threonine + phosphate [RHEA:10840]
